1891186.3 (emmamglass/ProbioticsAndWomensHealth): Metabolism of xenobiotics by cytochrome P450
Organism: Vibrio aphrogenes
20 reactions and 9 genes.
The model file names no subsystems; reactions are grouped by the subsystem or pathway that their identifiers have in BiGG, VMH, KEGG or MetaCyc, so a group may be only a fragment of its pathway.
The model names genes by KEGG entries, such as jar:G7057_08870. These are probably homologs, not this organism's own genes.

reaction | equation | compartment | EC | gene rule | PMID
rxn32682_c: Trichloroethanol:NAD+ oxidoreductase | Chloral hydrate + NADH + H+ ⇌ Trichloroethanol + H2O + NAD | cytosol | 1.1.1.1 | jar:G7057_08870 or fbl:Fbal_2057 or nzo:SAMEA4504057_0298 | -
rxn16246_c: glutathione-S-transferase | 2,3-Epoxyaflatoxin B1 + GSH ⇌ Aflatoxin B1exo-8,9-epoxide-GSH | cytosol | 2.5.1.18 | kro:BVG79_01824 or mamo:A6B35_22415 or vqi:CCZ37_17200 or hoh:Hoch_1299 or calt:Cal6303_0328 or bxe:Bxe_B1268 | -
rxn04895_c: 1,1-Dichloroethylene-Epoxide:Glutathione S-(Chloroepoxyethyl)Transferase [2-(S-Glutathionyl)Acetyl-Chloride-Forming] | 2,2-Dichlorooxirane + GSH ⇌ 2-(S-Glutathionyl)acetyl chloride + H+ + Cl- | cytosol | 2.5.1.18 | kro:BVG79_01824 or mamo:A6B35_22415 or vqi:CCZ37_17200 or hoh:Hoch_1299 or calt:Cal6303_0328 or bxe:Bxe_B1268 | -
rxn04903_c: Trichloroethene:Glutathione S-(1,2-Dichlorovinyl)Transferase | TCE + GSH ⇌ DCVG + H+ + Cl- | cytosol | 2.5.1.18 | kro:BVG79_01824 or mamo:A6B35_22415 or vqi:CCZ37_17200 or hoh:Hoch_1299 or calt:Cal6303_0328 or bxe:Bxe_B1268 | -
rxn07181_c: 2-(S-Glutathionyl)Acetyl-Chloride:Glutathione 2-(S-Glutathionyl)Acetyltransferase | GSH + 2-(S-Glutathionyl)acetyl chloride ⇌ 2-(S-Glutathionyl)acetyl glutathione + H+ + Cl- | cytosol | 2.5.1.18 | kro:BVG79_01824 or mamo:A6B35_22415 or vqi:CCZ37_17200 or hoh:Hoch_1299 or calt:Cal6303_0328 or bxe:Bxe_B1268 | -
rxn04896_c: Chloroacetyl-Chloride:Glutathione S-Chloroacetyltransferase | Chloroacetyl chloride + GSH ⇌ S-(2-Chloroacetyl)glutathione + H+ + Cl- | cytosol | 2.5.1.18 | kro:BVG79_01824 or mamo:A6B35_22415 or vqi:CCZ37_17200 or hoh:Hoch_1299 or calt:Cal6303_0328 or bxe:Bxe_B1268 | -
rxn04832_c: 1-Nitro-5-Hydroxy-6-Glutathionyl-5,6-Dihydronaphthalene Glutathione-Lyase (Epoxide-Forming) | 1-Nitronaphthalene-5,6-oxide + GSH ⇌ 1-Nitro-5-hydroxy-6-glutathionyl-5,6-dihydronaphthalene | cytosol | 2.5.1.18 | kro:BVG79_01824 or mamo:A6B35_22415 or vqi:CCZ37_17200 or hoh:Hoch_1299 or calt:Cal6303_0328 or bxe:Bxe_B1268 | -
rxn04830_c: 1-Nitro-7-Hydroxy-8-Glutathionyl-7,8-Dihydronaphthalene Glutathione-Lyase (Epoxide-Forming) | 1-Nitronaphthalene-7,8-oxide + GSH ⇌ 1-Nitro-7-hydroxy-8-glutathionyl-7,8-dihydronaphthalene | cytosol | 2.5.1.18 | kro:BVG79_01824 or mamo:A6B35_22415 or vqi:CCZ37_17200 or hoh:Hoch_1299 or calt:Cal6303_0328 or bxe:Bxe_B1268 | -
rxn04873_c: 2,3-Dihydro-2-S-Glutathionyl-3-Hydroxy Bromobenzene Glutathione-Lyase (Epoxide-Forming) | Bromobenzene-2,3-oxide + GSH ⇌ 2,3-Dihydro-2-S-glutathionyl-3-hydroxy bromobenzene | cytosol | 2.5.1.18 | kro:BVG79_01824 or mamo:A6B35_22415 or vqi:CCZ37_17200 or hoh:Hoch_1299 or calt:Cal6303_0328 or bxe:Bxe_B1268 | -
rxn15652_c: 7,8-dihydro-7-hydroxy-8-S-glutathionyl-benzo[a]pyrene hydrolase | Benzo[a]pyrene-cis-7,8-dihydrodiol + GSH ⇌ 7,8-Dihydro-7-hydroxy-8-S-glutathionyl-benzo[a]pyrene + H2O | cytosol | 2.5.1.18 | kro:BVG79_01824 or mamo:A6B35_22415 or vqi:CCZ37_17200 or hoh:Hoch_1299 or calt:Cal6303_0328 or bxe:Bxe_B1268 | -
rxn04811_c: (1S)-Hydroxy-(2S)-Glutathionyl-1,2-Dihydronaphthalene Glutathione-Lyase (Epoxide-Forming) | (1S,2R)-Naphthalene epoxide + GSH ⇌ (1S)-Hydroxy-(2S)-glutathionyl-1,2-dihydronaphthalene | cytosol | 2.5.1.18 | kro:BVG79_01824 or mamo:A6B35_22415 or vqi:CCZ37_17200 or hoh:Hoch_1299 or calt:Cal6303_0328 or bxe:Bxe_B1268 | -
rxn04894_c: S-(2,2-Dichloro-1-Hydroxy)Ethyl-Glutathione 2,2-Dichloroacetaldehyde-Lyase (Glutathione-Forming) | 2,2-Dichloroacetaldehyde + GSH ⇌ S-(2,2-Dichloro-1-hydroxy)ethyl glutathione | cytosol | 2.5.1.18 | kro:BVG79_01824 or mamo:A6B35_22415 or vqi:CCZ37_17200 or hoh:Hoch_1299 or calt:Cal6303_0328 or bxe:Bxe_B1268 | -
rxn04886_c: 4,5-Dihydro-4-Hydroxy-5-S-Glutathionyl-Benzo[A]Pyrene Glutathione-Lyase (Epoxide-Forming) | Benzo[a]pyrene-4,5-oxide + GSH ⇌ 4,5-Dihydro-4-hydroxy-5-S-glutathionyl-benzo[a]pyrene | cytosol | 2.5.1.18 | kro:BVG79_01824 or mamo:A6B35_22415 or vqi:CCZ37_17200 or hoh:Hoch_1299 or calt:Cal6303_0328 or bxe:Bxe_B1268 | -
rxn31883_c: 2-Bromoacetaldehyde:Glutathione S-(Formylmethyl)Transferase | 2-Bromoacetaldehyde + GSH ⇌ HBr + S-(Formylmethyl)glutathione + H+ | cytosol | 2.5.1.18 | kro:BVG79_01824 or mamo:A6B35_22415 or vqi:CCZ37_17200 or hoh:Hoch_1299 or calt:Cal6303_0328 or bxe:Bxe_B1268 | -
rxn32152_c: 1,2-Dibromoethane:Glutathione Ethylenetransferase | 1,2-Dibromoethane + GSH ⇌ Glutathione episulfonium ion + H+ + 2 HBr | cytosol | 2.5.1.18 | kro:BVG79_01824 or mamo:A6B35_22415 or vqi:CCZ37_17200 or hoh:Hoch_1299 or calt:Cal6303_0328 or bxe:Bxe_B1268 | -
rxn04810_c: (1R)-Glutathionyl-(2R)-Hydroxy-1,2-Dihydronaphthalene Glutathione-Lyase (Epoxide-Forming) | GSH + (1S,2R)-Naphthalene epoxide ⇌ (1R)-Glutathionyl-(2R)-hydroxy-1,2-dihydronaphthalene | cytosol | 2.5.1.18 | kro:BVG79_01824 or mamo:A6B35_22415 or vqi:CCZ37_17200 or hoh:Hoch_1299 or calt:Cal6303_0328 or bxe:Bxe_B1268 | -
rxn04872_c: 3,4-Dihydro-3-Hydroxy-4-S-Glutathionyl Bromobenzene Glutathione-Lyase (Epoxide-Forming) | Bromobenzene-3,4-oxide + GSH ⇌ 3,4-Dihydro-3-hydroxy-4-S-glutathionyl bromobenzene | cytosol | 2.5.1.18 | kro:BVG79_01824 or mamo:A6B35_22415 or vqi:CCZ37_17200 or hoh:Hoch_1299 or calt:Cal6303_0328 or bxe:Bxe_B1268 | -
rxn04833_c: 1-Nitro-5-Glutathionyl-6-Hydroxy-5,6-Dihydronaphthalene Glutathione-Lyase (Epoxide-Forming) | GSH + 1-Nitronaphthalene-5,6-oxide ⇌ 1-Nitro-5-glutathionyl-6-hydroxy-5,6-dihydronaphthalene | cytosol | 2.5.1.18 | kro:BVG79_01824 or mamo:A6B35_22415 or vqi:CCZ37_17200 or hoh:Hoch_1299 or calt:Cal6303_0328 or bxe:Bxe_B1268 | -
rxn04809_c: (1R)-Hydroxy-(2R)-Glutathionyl-1,2-Dihydronaphthalene Glutathione-Lyase (Epoxide-Forming) | (1R,2S)-Naphthalene epoxide + GSH ⇌ (1R)-Hydroxy-(2R)-glutathionyl-1,2-dihydronaphthalene | cytosol | 2.5.1.18 | kro:BVG79_01824 or mamo:A6B35_22415 or vqi:CCZ37_17200 or hoh:Hoch_1299 or calt:Cal6303_0328 or bxe:Bxe_B1268 | -
rxn04831_c: 1-Nitro-7-Glutathionyl-8-Hydroxy-7,8-Dihydronaphthalene Glutathione-Lyase (Epoxide-Forming) | GSH + 1-Nitronaphthalene-7,8-oxide ⇌ 1-Nitro-7-glutathionyl-8-hydroxy-7,8-dihydronaphthalene | cytosol | 2.5.1.18 | kro:BVG79_01824 or mamo:A6B35_22415 or vqi:CCZ37_17200 or hoh:Hoch_1299 or calt:Cal6303_0328 or bxe:Bxe_B1268 | -

Genes: jar:G7057_08870, fbl:Fbal_2057, nzo:SAMEA4504057_0298, kro:BVG79_01824, mamo:A6B35_22415, vqi:CCZ37_17200, hoh:Hoch_1299, calt:Cal6303_0328, bxe:Bxe_B1268